D-glucarate degradation in Streptomyces murinus

Class: Carbohydrate acid metabolism. Proteins placed by automatic annotation (unreviewed entries).

Sub-pathway: 2,5-dioxopentanoate from D-glucarate
Step 2 of 2: 5-dehydro-4-deoxyglucarate dehydratase (EC 4.2.1.41). Genes: HDA42_000465 (A0A7W3NIW5)
  5-dehydro-4-deoxy-D-glucarate + H(+) = 2,5-dioxopentanoate + CO2 + H2O [RHEA:24608]
